Nitrogen metabolism - Limosilactobacillus reuteri SD2112
KEGG pathway lru00910
Organism: Limosilactobacillus reuteri SD2112 (Prokaryotes > Bacteria > Bacilli > Limosilactobacillus)
Projected from a reference pathway through KEGG orthologs, so not all of it need apply to this organism.
Class: Metabolism > Energy metabolism

The biological process of the nitrogen cycle is a complex interplay among different microorganisms catalyzing different reactions, where nitrogen is found in various oxidation states ranging from +5 in nitrate to -3 in ammonia. The core nitrogen cycle involves four reduction pathways and two oxidation pathways. Nitrogen fixation is the process of reducing atmospheric molecular nitrogen to ammonia, a biologically useful reduced form incorporated into amino acids and other vital compounds. The ability of fixing atmospheric nitrogen by the nitrogenase enzyme complex is present in restricted prokaryotes (diazotrophs). The other reduction pathways are assimilatory nitrate reduction and dissimilatory nitrate reduction both for conversion to ammonia, and denitrification. Denitrification is a respiration in which nitrate or nitrite is reduced as a terminal electron acceptor under low oxygen or anoxic conditions, producing gaseous nitrogen compounds (N2, NO and N2O) to the atmosphere. The two oxidation pathways are nitrification and anaerobic ammonium oxidation (anammox). Nitrification is the oxidation of ammonia (NH3) with oxygen into nitrite followed by the oxidation of nitrite into nitrate. The first step is performed by ammonia-oxidizing microorganisms (e.g., Nitrosomonas and Nitrosococcus) and the second step by nitrite-oxidizing microorganisms (e.g., Nitrobacter). Anammox is a biochemical process of oxidizing ammonium (NH4+) into dinitrogen gas (N2) using nitrite as an electron acceptor. It occurs in the anammoxosome, a membrane bound compartment inside the cytoplasm, of anammox bacteria (e.g., Planctomycetes).

## Dissimilatory nitrate reduction, nitrate => ammonia (module M00530, partly present)
1. Nitrate => Nitrite. Nitrite + Acceptor + H2O <=> Nitrate + Reduced acceptor (R00798, EC 1.7.99.-). Catalysed by nitrate reductase / nitrite oxidoreductase, alpha subunit: HMPREF0538_20027; nitrate reductase / nitrite oxidoreductase, beta subunit: narH (HMPREF0538_20026); nitrate reductase gamma subunit: narI (HMPREF0538_20023). Alternatively: Nitrate + Hydroquinone <=> Nitrite + Quinone + H2O (R09497, EC 1.7.5.1). Catalysed by nitrate reductase / nitrite oxidoreductase, alpha subunit: HMPREF0538_20027; nitrate reductase / nitrite oxidoreductase, beta subunit: narH; nitrate reductase gamma subunit: narI.
2. Nitrite => Ammonia. Reaction R00787 or R05712. No gene is listed for this step.

## Further reactions
- Carbamoyl phosphate => Carbamate. ATP + Carbamate <=> ADP + Carbamoyl phosphate (R01395, EC 2.7.2.2). Catalysed by carbamate kinase: arcC (HMPREF0538_21648).
- Ammonia => L-Glutamine. ATP + L-Glutamate + Ammonia <=> ADP + Orthophosphate + L-Glutamine (R00253, EC 6.3.1.2). Catalysed by glutamine synthetase: glnA (HMPREF0538_20212).
